A KEGG organism pathway
Organism: Brevibacterium koreense (Prokaryotes > Bacteria > Actinomycetota > Brevibacterium)
The steps and any description are KEGG's general ones. This genome's genes are matched to them by orthology.

[Interactions and regulation (reference wiring, genes placed by orthology)]
* Orthophosphate is linked to the complex of pstB + pstA + pstC + pstS (relation type not given).
* Orthophosphoric monoester is linked to the complex of phnC + phnE + AAFP32_00670 [phnD] (relation type not given).
* Teichoic acid is linked to the complex of AAFP32_01665 [tagH]/AAFP32_01770 [tagH] + AAFP32_01660 [tagG]/AAFP32_01765 [tagG] (relation type not given).
* Spermidine/Putrescine is linked to the complex of AAFP32_02560 [potA] + AAFP32_02550 [potB] + AAFP32_02545 [potC] + AAFP32_02555 [potD] (relation type not given).
* Molybdate is linked to the complex of AAFP32_07755 [modC] + modA (relation type not given).
* Maltose/Maltodextrin is linked to AAFP32_13870 [msmX] (relation type not given).
* Betaine/Choline/L-Proline is linked to the complex of AAFP32_15430 [proV] + AAFP32_15435 [proW] + AAFP32_15440 [proX] (relation type not given).
* Galactose oligosaccharide/Cyclomaltodextrin/Maltodextrin is linked to AAFP32_13870 [msmX] (relation type not given).
* L-Valine/L-Leucine/L-Isoleucine is linked to the complex of AAFP32_09865 [livF] + AAFP32_09860 [livG] + AAFP32_09855 [livM] + AAFP32_09850 [livH] + AAFP32_09845 [livK] (relation type not given).
* Melibiose/Raffinose/Isomaltotriose is linked to AAFP32_13870 [msmX] (relation type not given).
* Mannitol/D-Sorbitol is linked to AAFP32_13870 [msmX] (relation type not given).
* D-Methionine is linked to the complex of AAFP32_12795 [metN] + AAFP32_12800 [metI] + AAFP32_12805 [metQ] (relation type not given).
* Sucrose/Maltose/alpha,alpha-Trehalose is linked to AAFP32_13870 [msmX] (relation type not given).
* Glutathione is linked to the complex of AAFP32_11225 [gsiA] + AAFP32_06795 [gsiD]/AAFP32_11230 [gsiD] + AAFP32_06790 [gsiC]/AAFP32_11235 [gsiC] + AAFP32_06785 [gsiB]/AAFP32_11220 [gsiB] (relation type not given).
* Cellobiose is linked to AAFP32_13870 [msmX] (relation type not given).
* alpha-1,5-L-Arabinobiose/alpha-1,5-L-Arabinotriose/alpha-1,5-L-Arabinotetraose is linked to AAFP32_13870 [msmX] (relation type not given).
* Chitobiose is linked to AAFP32_13870 [msmX] (relation type not given).
* Manganese is linked to the complex of AAFP32_01205 [mntA] + AAFP32_01200 [mntB] + AAFP32_01210 [mntC] (relation type not given).
* Coelichelin/Fe-enterobactin is linked to the complex of AAFP32_16090 [desE] group (AAFP32_16090 [desE], AAFP32_03500 [fagD], AAFP32_03575 [fagD], AAFP32_06545 [fagD], AAFP32_07010 [fagD], AAFP32_14640 [fagD], AAFP32_15330 [fagD]) + AAFP32_03570 [fepD]/AAFP32_06570 [fepD] + AAFP32_03560 [fepC]/AAFP32_06580 [fepC] + AAFP32_03565 [fepG]/AAFP32_06575 [fepG] (relation type not given).
* D-Glucose/D-Mannose is linked to AAFP32_13870 [msmX] (relation type not given).
* Adenosine/Inosine/Uridine is linked to the complex of AAFP32_11620 [bmpA]/AAFP32_12200 [bmpA] + AAFP32_12185 [nupC] + AAFP32_12195 [nupA] + AAFP32_12190 [nupB] (relation type not given).
* D-Xylose is linked to the complex of AAFP32_12550 [xylG] + AAFP32_12545 [xylH] + AAFP32_12555 [xylF] (relation type not given).
* Biotin is linked to the complex of AAFP32_12425 [bioN] + AAFP32_12430 [bioM] + AAFP32_12435 [bioY] (relation type not given).
* Biotin is linked to the complex of AAFP32_04190 [ecfT]/AAFP32_06445 [ecfT] + AAFP32_12435 [bioY] (relation type not given).

[Genes]
* modA (AAFP32_07750): (GenBank) molybdate ABC transporter substrate-binding protein [K02020]
* AAFP32_07755: ABC transporter permease [K02017; EC 7.3.2.5]
* AAFP32_02555: spermidine/putrescine ABC transporter substrate-binding protein [K11069]
* AAFP32_02545: ABC transporter permease [K11070]
* AAFP32_02550: ABC transporter permease [K11071]
* AAFP32_02560: ABC transporter ATP-binding protein [K11072; EC 7.6.2.11]
* AAFP32_15440: glycine betaine ABC transporter substrate-binding protein [K02002]
* AAFP32_15435: ABC transporter permease subunit [K02001]
* AAFP32_15430: glycine betaine/L-proline ABC transporter ATP-binding protein [K02000; EC 7.6.2.9]
* AAFP32_13870: ABC transporter ATP-binding protein [K10112; EC 7.5.2.-]
* AAFP32_11620: BMP family ABC transporter substrate-binding protein [K07335]
* AAFP32_12200: BMP family ABC transporter substrate-binding protein [K07335]
* AAFP32_12190: ABC transporter permease [K23535]
* AAFP32_12185: ABC transporter permease [K23536]
* AAFP32_12195: ABC transporter ATP-binding protein [K23537]
* AAFP32_12555: substrate-binding domain-containing protein [K10543]
* AAFP32_12545: ABC transporter permease [K10544]
* AAFP32_12550: ATP-binding cassette domain-containing protein [K10545; EC 7.5.2.10]
* pstS (AAFP32_14170): (GenBank) phosphate ABC transporter substrate-binding protein PstS [K02040]
* pstC (AAFP32_14175): (GenBank) phosphate ABC transporter permease subunit PstC [K02037]
* pstA (AAFP32_14180): (GenBank) phosphate ABC transporter permease PstA [K02038]
* pstB (AAFP32_14185): (GenBank) phosphate ABC transporter ATP-binding protein PstB [K02036; EC 7.3.2.1]
* AAFP32_00670: PhnD/SsuA/transferrin family substrate-binding protein [K02044]
* phnE (AAFP32_00655): (GenBank) phosphonate ABC transporter, permease protein PhnE [K02042]
* phnC (AAFP32_00660): (GenBank) phosphonate ABC transporter ATP-binding protein [K02041; EC 7.3.2.2]
* AAFP32_09845: ABC transporter substrate-binding protein [K01999]
* AAFP32_09850: branched-chain amino acid ABC transporter permease [K01997]
* AAFP32_09855: branched-chain amino acid ABC transporter permease [K01998]
* AAFP32_09860: ABC transporter ATP-binding protein [K01995]
* AAFP32_09865: ABC transporter ATP-binding protein [K01996]
* AAFP32_12805: MetQ/NlpA family ABC transporter substrate-binding protein [K02073]
* AAFP32_12800: methionine ABC transporter permease [K02072]
* AAFP32_12795: methionine ABC transporter ATP-binding protein [K02071]
* AAFP32_06785: ABC transporter family substrate-binding protein [K13889]
* AAFP32_11220: ABC transporter family substrate-binding protein [K13889]
* AAFP32_06790: ABC transporter permease [K13890]
* AAFP32_11235: ABC transporter permease [K13890]
* AAFP32_06795: ABC transporter permease [K13891]
* AAFP32_11230: ABC transporter permease [K13891]
* AAFP32_11225: ABC transporter ATP-binding protein [K13892]
* AAFP32_16090: ABC transporter substrate-binding protein [K25287]
* AAFP32_03500: iron-siderophore ABC transporter substrate-binding protein [K25286]
* AAFP32_03575: iron-siderophore ABC transporter substrate-binding protein [K25286]
* AAFP32_06545: iron-siderophore ABC transporter substrate-binding protein [K25286]
* AAFP32_07010: iron-siderophore ABC transporter substrate-binding protein [K25286]
* AAFP32_14640: iron-siderophore ABC transporter substrate-binding protein [K25286]
* AAFP32_15330: ABC transporter substrate-binding protein [K25286]
* AAFP32_03570: iron ABC transporter permease [K23186]
* AAFP32_06570: iron chelate uptake ABC transporter family permease subunit [K23186]
* AAFP32_03565: iron chelate uptake ABC transporter family permease subunit [K23187]
* AAFP32_06575: iron chelate uptake ABC transporter family permease subunit [K23187]
* AAFP32_03560: ABC transporter ATP-binding protein [K23188; EC 7.2.2.17, 7.2.2.-]
* AAFP32_06580: ABC transporter ATP-binding protein [K23188; EC 7.2.2.17, 7.2.2.-]
* AAFP32_01210: metal ABC transporter substrate-binding protein [K11601]
* AAFP32_01200: metal ABC transporter permease [K11602]
* AAFP32_01205: metal ABC transporter ATP-binding protein [K11603; EC 7.2.2.5]
* AAFP32_12435: biotin transporter BioY [K03523]
* AAFP32_12425: energy-coupling factor transporter transmembrane component T [K16783]
* AAFP32_12430: ABC transporter ATP-binding protein [K16784; EC 7.6.2.-]
* AAFP32_04190: energy-coupling factor transporter transmembrane component T [K16785]
* AAFP32_06445: energy-coupling factor transporter transmembrane component T [K16785]
* AAFP32_01660: ABC transporter permease [K09692]
* AAFP32_01765: ABC transporter permease [K09692]
* AAFP32_01665: ABC transporter ATP-binding protein [K09693; EC 7.5.2.4]
* AAFP32_01770: ABC transporter ATP-binding protein [K09693; EC 7.5.2.4]
* ftsX (AAFP32_12020): (GenBank) permease-like cell division protein FtsX [K09811]
* ftsE (AAFP32_12025): (GenBank) cell division ATP-binding protein FtsE [K09812]
* AAFP32_02515: ABC transporter ATP-binding protein [K18887]
* AAFP32_02520: ABC transporter ATP-binding protein [K18888]
* cydC (AAFP32_09560): (GenBank) thiol reductant ABC exporter subunit CydC [K16014]

The pathway described above: ABC transporters - Brevibacterium koreense
KEGG pathway bkr02010
Class: Environmental Information Processing > Membrane transport
